Calvin cycle in Vigna unguiculata

Class: Carbohydrate biosynthesis. Proteins placed by automatic annotation (unreviewed entries).

Member: phosphoribulokinase (EC 2.7.1.19). Genes: DEO72_LG4g1819 (A0A4D6LR41)
  D-ribulose 5-phosphate + ATP = D-ribulose 1,5-bisphosphate + ADP + H(+) [RHEA:19365]
